EMBL GEMs Nocardiopsis sinuspersici UTMC102: Xylan Metabolism
Organism: Nocardiopsis sinuspersici UTMC102
6 reactions and 3 genes.
The model file names no subsystems; reactions are grouped by the subsystem or pathway that their identifiers have in BiGG, VMH, KEGG or MetaCyc, so a group may be only a fragment of its pathway.

1. Alpha-glucuronidase, de-branching xylan (GLCURS1)
   H2O + Xylan (4 backbone units, 1 glcur side chain) <-> D-Glucuronate + Xylotetraose  (cytosol)

2. Exo-xylosidase (XYLOS1)
   3 H2O + Xylotetraose <-> 4 D-Xylose  (cytosol)
   Genes: WP_077691561.1 or WP_077692509.1

3. Exo-xylosidase (XYLOS2)
   2 H2O + Xylotriose <-> 3 D-Xylose  (cytosol)
   Genes: WP_077691561.1 or WP_077692509.1

4. Exo-xylosidase (XYLOS3)
   H2O + Xylobiose <-> 2 D-Xylose  (cytosol)
   Genes: WP_077691561.1 or WP_077692509.1

5. Xylanase (endo-acting) (extracellular) (XYL2e)
   H2O + Xylan (12 backbone units, 3 glcur side chain) -> Xylan (4 backbone units, 1 glcur side chain) + Xylan (8 backbone units, 2 glcur side chain)  (extracellular space)
   Genes: WP_077690495.1

6. Xylanase (endo-acting) (extracellular) (XYLe)
   H2O + Xylan (8 backbone units, 2 glcur side chain) -> 2 Xylan (4 backbone units, 1 glcur side chain)  (extracellular space)
   Genes: WP_077690495.1

Genes: WP_077690495.1, WP_077691561.1, WP_077692509.1